# Taurine and hypotaurine metabolism - Yersinia enterocolitica FORC_002
KEGG pathway yef00430
Organism: Yersinia enterocolitica FORC_002 (Prokaryotes > Bacteria > Enterobacteria > Yersinia)
The steps and any description are KEGG's general ones. This genome's genes are matched to them by orthology.
Class: Metabolism > Metabolism of other amino acids

[Phosphate acetyltransferase-acetate kinase pathway, acetyl-CoA => acetate (module M00579, complete in this genome)]
(1) Acetyl-CoA <=> Acetyl phosphate. Acetyl-CoA + Orthophosphate <=> CoA + Acetyl phosphate (R00230, EC 2.3.1.8). Catalysed by phosphate acetyltransferase: FORC2_1379.
(2) Acetyl phosphate <=> Acetate. ATP + Acetate <=> ADP + Acetyl phosphate (R00315, EC 2.7.2.1). Catalysed by acetate kinase: FORC2_1380.

[Further reactions]
  L-Cysteate => Taurine. L-Cysteate <=> Taurine + CO2 (R01682, EC 4.1.1.15). Catalysed by glutamate decarboxylase: FORC2_0524.
  Taurine => 5-L-Glutamyl-taurine. (5-L-Glutamyl)-peptide + Taurine <=> Peptide + 5-L-Glutamyl-taurine (R01687, EC 2.3.2.2). Catalysed by gamma-glutamyltranspeptidase / glutathione hydrolase: FORC2_3131.
  Taurine => Aminoacetaldehyde + Sulfite. Taurine + 2-Oxoglutarate + Oxygen <=> Sulfite + Aminoacetaldehyde + Succinate + CO2 (R05320, EC 1.14.11.17). Catalysed by taurine dioxygenase: FORC2_0249.
  3-Sulfino-L-alanine => Hypotaurine. 3-Sulfino-L-alanine <=> Hypotaurine + CO2 (R02466, EC 4.1.1.15). Catalysed by glutamate decarboxylase: FORC2_0524.

[Modules complete in this genome]
  Phosphate acetyltransferase-acetate kinase pathway, acetyl-CoA => acetate (M00579)
